Organism: Beta vulgaris
Source: MapMan bin assignment (PLAZA 5.0)

1,3-alpha-D-xylosyltransferase (1):
EL10Ac1g00337

2-keto-3-deoxymanno-octulosonic acid (KDO) (3):
EL10Ac2g04029 EL10Ac4g08152 EL10Ac4g09002

MapMan bin: Cell wall organisation > pectin > rhamnogalacturonan II > biosynthesis
Identifier: 21.3.3.1
Parent bin: Cell wall organisation > pectin > rhamnogalacturonan II
Child terms with annotated genes: Cell wall organisation > pectin > rhamnogalacturonan II > biosynthesis > 1,3-alpha-D-xylosyltransferase (1); Cell wall organisation > pectin > rhamnogalacturonan II > biosynthesis > 2-keto-3-deoxymanno-octulosonic acid (KDO) biosynthesis (3)
